# Cell cycle organisation > germline development > male germ cell division > E3 ubiquitin protein ligase (APD)

Organism: Fragaria vesca
Source: MapMan bin assignment (PLAZA 5.0)

Genes assigned to this bin (3):
- FvH4_2g33452
- FvH4_6g11430
- FvH4_3g38600

Identifier: 13.7.1.4
Parent bin: Cell cycle organisation > germline development > male germ cell division
